Pathway: Cysteine and methionine metabolism - Plasmodium berghei
KEGG pathway pbe00270
Organism: Plasmodium berghei (Eukaryotes > Protists > Alveolates > Apicomplexans)
Derived from the reference map by orthology, which does not show that the pathway is active here.
Class: Metabolism > Amino acid metabolism

Cysteine and methionine are sulfur-containing amino acids. Cysteine is synthesized from serine through different pathways in different organism groups. In bacteria and plants, cysteine is converted from serine (via acetylserine) by transfer of hydrogen sulfide. In animals, methionine-derived homocysteine is used as sulfur source and its condensation product with serine (cystathionine) is converted to cysteine. Cysteine is metabolized to pyruvate in multiple routes. Methionine is an essential amino acid, which animals cannot synthesize. In bacteria and plants, methionine is synthesized from aspartate. S-Adenosylmethionine (SAM), synthesized from methionine and ATP, is a methyl group donor in many important transfer reactions including DNA methylation for regulation of gene expression. SAM may also be used to regenerate methionine in the methionine salvage pathway.

Methionine degradation (module M00035, partly present)
1) L-Methionine => S-Adenosyl-L-methionine. Orthophosphate + Diphosphate + S-Adenosyl-L-methionine <=> ATP + L-Methionine + H2O (R00177, EC 2.5.1.6). Catalysed by S-adenosylmethionine synthetase: PBANKA_0823100 (55149303).
2) S-Adenosyl-L-methionine => S-Adenosyl-L-homocysteine. S-Adenosyl-L-methionine + DNA cytosine <=> S-Adenosyl-L-homocysteine + 5-Methylcytosine in DNA (R04858, EC 2.1.1.37). Catalysed by DNA (cytosine-5)-methyltransferase 1: PBANKA_0211400 (55147869).
3) S-Adenosyl-L-homocysteine => L-Homocysteine. S-Adenosyl-L-homocysteine + H2O <=> Adenosine + L-Homocysteine (R00192, EC 3.13.2.1). Catalysed by adenosylhomocysteinase: PBANKA_1235600 (55151207).
4) L-Serine + L-Homocysteine => L-Cystathionine. Reaction R01290. No gene is listed for this step.

Further reactions
* S-Adenosylmethioninamine => 5'-Methylthioadenosine. S-Adenosylmethioninamine + Putrescine <=> 5'-Methylthioadenosine + Spermidine (R01920, EC 2.5.1.16). Catalysed by spermidine synthase: PBANKA_0919300 (55149649).
* (S)-2-Aminobutanoate => gamma-L-Glutamyl-L-2-aminobutyrate. ATP + L-Glutamate + (S)-2-Aminobutanoate <=> ADP + Orthophosphate + gamma-L-Glutamyl-L-2-aminobutyrate (R10993, EC 6.3.2.2). Catalysed by glutamate---cysteine ligase catalytic subunit: PBANKA_0819800 (55149270).
* gamma-L-Glutamyl-L-2-aminobutyrate => Ophthalmate. ATP + gamma-L-Glutamyl-L-2-aminobutyrate + Glycine <=> ADP + Orthophosphate + Ophthalmate (R10994, EC 6.3.2.3). Catalysed by glutathione synthase: PBANKA_1111800 (55150480).
* 3-Sulfino-L-alanine => 3-Sulfinylpyruvate. 3-Sulfino-L-alanine + 2-Oxoglutarate <=> 3-Sulfinylpyruvate + L-Glutamate (R02619, EC 2.6.1.1). Catalysed by aspartate aminotransferase, mitochondrial: PBANKA_0302300 (55147946).
* Mercaptopyruvate => Pyruvate. Mercaptopyruvate + Thioredoxin <=> Hydrogen sulfide + Pyruvate + Thioredoxin disulfide (R03105, EC 2.8.1.2). Catalysed by thiosulfate/3-mercaptopyruvate sulfurtransferase: PBANKA_0605000 (55148621).
* L-Cysteine <=> Mercaptopyruvate. L-Cysteine + 2-Oxoglutarate <=> Mercaptopyruvate + Glutamate (R00896, EC 2.6.1.1). Catalysed by aspartate aminotransferase, mitochondrial: PBANKA_0302300.
* L-Cysteate <=> 3-Sulfopyruvate. L-Cysteate + 2-Oxoglutarate <=> 3-Sulfopyruvate + L-Glutamate (R02433, EC 2.6.1.1). Catalysed by aspartate aminotransferase, mitochondrial: PBANKA_0302300.

Compounds on the reference map, across all species
S-Adenosyl-L-methionine; S-Adenosyl-L-homocysteine; Pyruvate; L-Alanine; L-Aspartate; Glutathione; Sulfate; L-Serine; L-Methionine; Sulfite; L-Cysteine; 2-Oxobutanoate; L-Homocysteine; 5'-Methylthioadenosine; 3-Phospho-D-glycerate; L-Homoserine; Hydrogen sulfide; Methanethiol; L-Aspartate 4-semialdehyde; L-Cystine; L-Cysteate; 3-Sulfino-L-alanine; D-Cysteine; Mercaptopyruvate; O-Acetyl-L-serine; O-Phospho-L-serine; O-Acetyl-L-homoserine; O-Succinyl-L-homoserine; S-Adenosylmethioninamine; 4-Methylthio-2-oxobutanoic acid; 1-Aminocyclopropane-1-carboxylate; L-Homocystine; Thiocysteine; Dehydroalanine; L-Cystathionine; (S)-2-Aminobutanoate; L-Methionine S-oxide; 4-Phospho-L-aspartate; 5-Methylthio-D-ribose; N-Formylmethionine; 3-Phosphonooxypyruvate; S-Inosyl-L-homocysteine; S-Ribosyl-L-homocysteine; S-Methyl-5-thio-D-ribose 1-phosphate; S-Methyl-5-thio-D-ribulose 1-phosphate; Nicotianamine; Aminoacyl-L-methionine; S-Glutathionyl-L-cysteine; 3-Sulfinylpyruvate; 3-Sulfopyruvate; 3-Mercaptolactate; S-Sulfo-L-cysteine; Ethylene; 3-(Methylthio)propanoate; Sulfur dioxide; 1-Deoxy-D-xylulose 5-phosphate; HSO3-; (S)-3-Sulfolactate; (2R)-3-Sulfolactate; 1,2-Dihydroxy-5-(methylthio)pent-1-en-3-one; 2,3-Diketo-5-methylthiopentyl-1-phosphate; 2-Hydroxy-3-keto-5-methylthiopentenyl-1-phosphate; N-Acyl-L-homoserine lactone; 5'-S-Methyl-5'-thioinosine; gamma-L-Glutamyl-L-2-aminobutyrate; Ophthalmate; S-Methyl-1-thio-D-xylulose 5-phosphate

Related pathways
* Glycolysis / Gluconeogenesis; Alanine, aspartate and glutamate metabolism; Glycine, serine and threonine metabolism; Glutathione metabolism; Pyruvate metabolism; Propanoate metabolism; Pantothenate and CoA biosynthesis; Terpenoid backbone biosynthesis
